A KEGG organism pathway
Organism: Runella rosea (Prokaryotes > Bacteria > Bacteroidota > Runella)
The steps and any description are KEGG's general ones. This genome's genes are matched to them by orthology.

Interactions and regulation (reference wiring, genes placed by orthology):
  Key: -> activation, -| inhibition, => induced expression, =| repressed expression, --- binding, -+- dissociation, ..> indirect effect, -/- lost interaction, ... state change.
  Nitrate/Nitrite/Cyanate is linked to the complex of DR864_21540 [nrtC] + ntrB + DR864_21550 [nrtA] (relation type not given)
  Lipopolysaccharide is linked to the complex of DR864_16745 [wzt]/DR864_23560 [wzt] + DR864_16750 [wzm]/DR864_23545 [wzm] (relation type not given)
  Molybdate is linked to DR864_18050 [modF] (relation type not given)
  Lipoprotein is linked to the complex of DR864_06625 [lolD]/DR864_16990 [lolD] + DR864_04145 [lolC_E_F]/DR864_08945 [lolC_E_F]/DR864_16995 [lolC_E_F] (relation type not given)
  Lipopolysaccharide is linked to the complex of lptB/DR864_27945 [lptB] + DR864_19500 [lptG] + DR864_04190 [lptF] (relation type not given)
  Heme is linked to the complex of DR864_09685 [ccmB] + DR864_09680 [ccmC] (relation type not given)
  Phospholipid is linked to the complex of DR864_11080 [mlaF]/DR864_19720 [mlaF] + DR864_11085 [mlaE]/DR864_26530 [mlaE] + DR864_10300 [mlaD]/DR864_11075 [mlaD] (relation type not given)
  myo-Inositol is linked to the complex of DR864_22310 [inositol transport system ATP-binding protein] + DR864_22315 [inositol transport system permease protein] + DR864_22320 [inositol transport system substrate-binding protein] (relation type not given)

Genes:
  DR864_21550: nitrate ABC transporter substrate-binding protein [K15576]
  ntrB (DR864_21545): nitrate ABC transporter, permease protein [K15577]
  DR864_21540: ABC transporter ATP-binding protein [K15578; EC 7.3.2.4]
  DR864_18050: ABC transporter [K05776]
  DR864_10300: MCE family protein [K02067]
  DR864_11075: MCE family protein [K02067]
  DR864_11085: ABC transporter permease [K02066]
  DR864_26530: ABC transporter permease [K02066]
  DR864_11080: ABC transporter ATP-binding protein [K02065]
  DR864_19720: ABC transporter ATP-binding protein [K02065]
  DR864_22320: ATPase [K17213]
  DR864_22315: ribose ABC transporter permease [K17214]
  DR864_22310: D-xylose ABC transporter ATP-binding protein [K17215]
  DR864_16750: ABC transporter permease [K09690]
  DR864_23545: ABC transporter permease [K09690]
  DR864_16745: ABC transporter ATP-binding protein [K09691; EC 7.5.2.14]
  DR864_23560: ABC transporter ATP-binding protein [K09691; EC 7.5.2.14]
  DR864_04145: ABC transporter permease [K09808]
  DR864_08945: ABC transporter permease [K09808]
  DR864_16995: ABC transporter permease [K09808]
  DR864_06625: lipoprotein-releasing system ATP-binding protein LolD [K09810; EC 7.6.2.-]
  DR864_16990: ATP-binding protein [K09810; EC 7.6.2.-]
  DR864_09680: ABC transporter permease [K02195]
  DR864_09685: ABC transporter permease [K02194]
  DR864_04190: YjgP/YjgQ family permease [K07091]
  DR864_19500: permease [K11720]
  lptB (DR864_06575): LPS export ABC transporter ATP-binding protein [K06861; EC 7.5.2.5]
  DR864_27945: ABC transporter ATP-binding protein [K06861; EC 7.5.2.5]
  DR864_24925: ABC transporter permease [K19341]
  DR864_24935: ABC transporter ATP-binding protein [K19340]
  DR864_04710: ABC transporter permease [K09811]
  DR864_15230: phosphonate ABC transporter ATP-binding protein [K09812]
  DR864_12350: ABC transporter ATP-binding protein [K11085; EC 7.5.2.6]
  DR864_25505: ABC transporter [K18889]
  DR864_08395: ABC transporter ATP-binding protein [K18890]

Name of this pathway: ABC transporters - Runella rosea
KEGG pathway run02010
Class: Environmental Information Processing > Membrane transport
